Amino acid metabolism > degradation > gamma-aminobutyrate (GABA) > gamma-aminobutyric acid pyruvate transaminase
Erigeron canadensis, MapMan bin assignment (PLAZA 5.0)

Identifier: 4.2.2.1
Parent bin: Amino acid metabolism > degradation > gamma-aminobutyrate (GABA)

Genes assigned to this bin (2):
- ECA238G0264
- ECA233G1959
